L-leucine biosynthesis in Gottfriedia solisilvae

Class: Amino-acid biosynthesis. Proteins placed by automatic annotation (unreviewed entries).

Sub-pathway: L-leucine from 3-methyl-2-oxobutanoate
Step 2 of 4: 3-isopropylmalate dehydratase (EC 4.2.1.33). Genes: leuD (GCM10007380_17850, A0A8J3AIF5), leuC (GCM10007380_17860, A0A8J3AM87)
  (2R,3S)-3-isopropylmalate = (2S)-2-isopropylmalate [RHEA:32287]
Step 3 of 4: 3-isopropylmalate dehydrogenase (EC 1.1.1.85). Genes: leuB (GCM10007380_17870, A0A8J3EY19)
  (2R,3S)-3-isopropylmalate + NAD(+) = 4-methyl-2-oxopentanoate + CO2 + NADH [RHEA:32271]
Step 4 of 4: branched-chain-amino-acid transaminase (EC 2.6.1.42). Genes: ilvE (GCM10007380_19350, A0A8J3AJ17)
  L-leucine + 2-oxoglutarate = 4-methyl-2-oxopentanoate + L-glutamate [RHEA:18321]
  L-valine + 2-oxoglutarate = 3-methyl-2-oxobutanoate + L-glutamate [RHEA:24813]
  L-isoleucine + 2-oxoglutarate = (S)-3-methyl-2-oxopentanoate + L-glutamate [RHEA:24801]
Step 4 of 4: branched-chain-amino-acid transaminase (EC 2.6.1.42). Genes: ilvE (GCM10007380_17930, A0A8J3EYL2)
  L-valine + 2-oxoglutarate = 3-methyl-2-oxobutanoate + L-glutamate [RHEA:24813]
  L-isoleucine + 2-oxoglutarate = (S)-3-methyl-2-oxopentanoate + L-glutamate [RHEA:24801]
  L-leucine + 2-oxoglutarate = 4-methyl-2-oxopentanoate + L-glutamate [RHEA:18321]
